Pentose phosphate pathway - Natronomonas pharaonis
KEGG pathway nph00030
Organism: Natronomonas pharaonis (Prokaryotes > Archaea > Methanobacteriota > Natronomonas)
Projected from a reference pathway through KEGG orthologs, so not all of it need apply to this organism.
Class: Metabolism > Carbohydrate metabolism

## Pentose phosphate pathway, oxidative phase, glucose-6P => ribulose-5P (module M00006, partly present)
Step 1: beta-D-Glucose 6-phosphate => D-Glucono-1,5-lactone 6-phosphate. beta-D-Glucose 6-phosphate + NAD+ <=> D-Glucono-1,5-lactone 6-phosphate + NADH + H+ (R10907, EC 1.1.1.388). Catalysed by NAD+ dependent glucose-6-phosphate dehydrogenase: azf (NP_0308A).
Step 2: D-Glucono-1,5-lactone 6-phosphate => 6-Phospho-D-gluconate. Reaction R02035. No gene is listed for this step.
Step 3: 6-Phospho-D-gluconate => D-Ribulose 5-phosphate. 6-Phospho-D-gluconate + NADP+ <=> D-Ribulose 5-phosphate + CO2 + NADPH + H+ (R01528, EC 1.1.1.44). Catalysed by 6-phosphogluconate dehydrogenase: gndA (NP_0286A). Alternatively: 6-Phospho-D-gluconate + NAD+ <=> D-Ribulose 5-phosphate + CO2 + NADH + H+ (R10221, EC 1.1.1.343). Catalysed by 6-phosphogluconate dehydrogenase: gndA.

## Further reactions
D-Ribulose 5-phosphate <=> D-Ribose 5-phosphate. D-Ribose 5-phosphate <=> D-Ribulose 5-phosphate (R01056, EC 5.3.1.6). Catalysed by ribose 5-phosphate isomerase A: rpiA (NP_0786A).
D-Fructose 6-phosphate <=> alpha-D-Glucose 6-phosphate. alpha-D-Glucose 6-phosphate <=> D-Fructose 6-phosphate (R13199, EC 5.3.1.9). Catalysed by glucose-6-phosphate isomerase: pgi (NP_4992A).
alpha-D-Glucose 6-phosphate <=> beta-D-Glucose 6-phosphate (R02739, EC 5.3.1.9). Catalysed by glucose-6-phosphate isomerase: pgi.
D-Fructose 1,6-bisphosphate <=> D-Glyceraldehyde 3-phosphate. D-Fructose 1,6-bisphosphate <=> Glycerone phosphate + D-Glyceraldehyde 3-phosphate (R01068, EC 4.1.2.13). Catalysed by fructose-bisphosphate aldolase, class I: fba1 (NP_1594A); fructose-bisphosphate aldolase / 2-amino-3,7-dideoxy-D-threo-hept-6-ulosonate synthase: fba2 (NP_3160A).
D-Ribose 5-phosphate <=> 5-Phospho-alpha-D-ribose 1-diphosphate. ATP + D-Ribose 5-phosphate <=> AMP + 5-Phospho-alpha-D-ribose 1-diphosphate (R01049, EC 2.7.6.1). Catalysed by ribose-phosphate pyrophosphokinase: prsA (NP_0606A).
D-Glyceraldehyde => D-Glycerate. D-Glyceraldehyde + H2O + Oxidized ferredoxin <=> D-Glycerate + H+ + Reduced ferredoxin (R08571, EC 1.2.7.5). Catalysed by aldehyde:ferredoxin oxidoreductase: aor2 (NP_1432A), aor1 (NP_4964A), aor4 (NP_5016A), aor3 (NP_6186A).
D-Fructose 1,6-bisphosphate => D-Fructose 6-phosphate. D-Fructose 1,6-bisphosphate + H2O <=> D-Fructose 6-phosphate + Orthophosphate (R00762, EC 3.1.3.11). Catalysed by fructose-1,6-bisphosphatase I: fbp (NP_1592A).
alpha-D-Glucose 6-phosphate <=> beta-D-Fructose 6-phosphate (R02740, EC 5.3.1.9). Catalysed by glucose-6-phosphate isomerase: pgi.
D-Glycerate => 2-Phospho-D-glycerate. D-Glycerate + ATP <=> 2-Phospho-D-glycerate + ADP (R08572, EC 2.7.1.165). Catalysed by glycerate 2-kinase: NP_1162A.
alpha-D-Ribose 1-phosphate <=> D-Ribose 5-phosphate (R01057, EC 5.4.2.2, 5.4.2.7). Catalysed by phosphomannomutase / phosphoglucomutase: pmm4 (NP_5158A); phosphopentomutase: pmm3 (NP_3514A).
2-Deoxy-D-ribose 1-phosphate <=> 2-Deoxy-D-ribose 5-phosphate (R02749, EC 5.4.2.7). Catalysed by phosphopentomutase: pmm3.
2-Deoxy-D-ribose 5-phosphate <=> D-Glyceraldehyde 3-phosphate. 2-Deoxy-D-ribose 5-phosphate <=> D-Glyceraldehyde 3-phosphate + Acetaldehyde (R01066, EC 4.1.2.4). Catalysed by deoxyribose-phosphate aldolase: deoC (NP_3200A).
alpha-D-Ribose 1-phosphate => D-Ribose 1,5-bisphosphate. alpha-D-Ribose 1-phosphate + ATP <=> D-Ribose 1,5-bisphosphate + ADP (R13089, EC 2.7.1.239). Catalysed by alpha-D-ribose-1-phosphate 5-kinase (ATP): NP_3184A.

## Modules complete in this genome
PRPP biosynthesis, ribose-5P => PRPP (M00005)
Pentose bisphosphate pathway (nucleoside degradation), archaea, nucleoside/NMP => 3-PGA/glycerone phosphate (M00968)
